A KEGG organism pathway
Organism: Lotus japonicus (Eukaryotes > Plants > Eudicots > Pea family)
Projected from a reference pathway through KEGG orthologs, so not all of it need apply to this organism.

[Genes]
Lj6g3v1919360.1: - [K11654; EC 5.6.2.-]
Lj4g3v2371620.1: - [K11654; EC 5.6.2.-]
Lj4g3v2371620.3: - [K11654; EC 5.6.2.-]
Lj3g3v2994480.1: - [K02326; EC 2.7.7.7]
Lj3g3v0309020.1: - [K10752]
Lj3g3v0309020.2: - [K10752]
Lj3g3v0309020.3: - [K10752]
Lj3g3v0309020.4: - [K10752]
Lj3g3v0309020.5: - [K10752]
Lj0g3v0060589.1: - [K10752]
Lj6g3v1259720.1: - [K10752]
Lj3g3v3440320.1: - [K10752]
Lj4g3v0244120.1: - [K10752]
Lj4g3v0244130.1: - [K10752]
Lj1g3v4590860.1: - [K11642; EC 5.6.2.-]
Lj1g3v4590860.2: - [K11642; EC 5.6.2.-]
Lj1g3v4590860.3: - [K11642; EC 5.6.2.-]
Lj1g3v1820910.1: - [K11643; EC 5.6.2.-]
Lj1g3v1820910.2: - [K11643; EC 5.6.2.-]
Lj1g3v1820910.3: - [K11643; EC 5.6.2.-]
Lj4g3v1440790.1: - [K06067; EC 3.5.1.98]
Lj4g3v1440870.1: - [K06067; EC 3.5.1.98]
Lj1g3v0318630.1: - [K06067; EC 3.5.1.98]
Lj0g3v0332349.1: - [K06067; EC 3.5.1.98]
Lj3g3v2996000.1: - [K06067; EC 3.5.1.98]
Lj3g3v2996000.2: - [K06067; EC 3.5.1.98]
Lj0g3v0201999.1: - [K06067; EC 3.5.1.98]
Lj0g3v0201999.2: - [K06067; EC 3.5.1.98]
Lj0g3v0201999.3: - [K06067; EC 3.5.1.98]
Lj3g3v2341100.1: - [K11647; EC 5.6.2.-]
Lj1g3v1486310.1: - [K11649]
Lj1g3v3404340.1: - [K11649]
Lj3g3v3338570.1: - [K11649]
Lj0g3v0086399.1: - [K11650]
Lj0g3v0086399.2: - [K11650]
Lj0g3v0320079.2: - [K11650]
Lj0g3v0320079.1: - [K11650]
Lj4g3v1388320.1: - [K11650]
Lj2g3v1014340.1: - [K11340]
Lj0g3v0253079.2: - [K22184]
Lj0g3v0253079.1: - [K22184]
Lj6g3v0857780.1: - [K22184]
Lj1g3v3384650.1: - [K22184]
Lj1g3v4226890.1: - [K11665; EC 5.6.2.-]
Lj1g3v4226890.2: - [K11665; EC 5.6.2.-]
Lj0g3v0072839.1: - [K11667]
Lj5g3v1289150.1: - [K05610; EC 3.4.19.12]
Lj1g3v2143350.1: - [K04499; EC 5.6.2.4]
Lj6g3v0635320.1: - [K11338; EC 5.6.2.3]
Lj6g3v0635320.2: - [K11338; EC 5.6.2.3]
Lj0g3v0283119.1: - [K11672]
Lj5g3v1135090.1: - [K11673]
Lj5g3v1145190.1: - [K11673]
Lj5g3v0921010.1: - [K11661; EC 5.6.2.-]
Lj1g3v4831860.1: - [K11324]
Lj3g3v1603840.1: - [K11324]
Lj2g3v1695280.1: - [K11341]
Lj0g3v0144679.1: - [K11341]
Lj4g3v0166330.1: - [K11664]
Lj4g3v0166330.2: - [K11664]
Lj1g3v4449230.2: - [K11251]
Lj1g3v4515900.1: - [K11251]
Lj0g3v0192519.1: - [K11251]
Lj0g3v0110789.1: - [K11251]
Lj3g3v1617180.1: - [K11251]
Lj1g3v1914950.1: - [K11251]
Lj1g3v4921050.1: - [K11251]
Lj5g3v0539920.1: - [K11251]
Lj1g3v4955240.1: - [K11251]
Lj4g3v1812480.1: - [K11251]
Lj5g3v1014930.1: - [K11251]
Lj0g3v0346189.1: - [K11663]
Lj0g3v0211239.1: - [K08874]
Lj2g3v1695260.1: - [K08874]
Lj2g3v1695260.2: - [K08874]
Lj2g3v1695260.3: - [K08874]
Lj6g3v0227610.1: - [K08874]
Lj4g3v0803490.1: - [K11339]
Lj0g3v0077369.1: - [K11322]
Lj0g3v0077369.2: - [K11322]
Lj0g3v0077369.3: - [K11322]
Lj5g3v1497870.1: - [K11344]

This pathway is ATP-dependent chromatin remodeling - Lotus japonicus.
KEGG pathway lja03082
Class: Genetic Information Processing > Chromosome
